One subsystem of Flavobacterium_frigidarium_A4_bc51__testmultiplegenomes.RAST.fbamodel (TheMEMOLab/SalmonMicrobialGenomeAtlas_SMGA), a genome-scale metabolic model of Flavobacterium frigidarium: 19 reactions and 14 genes.
The model file names no subsystems; reactions are grouped by the subsystem or pathway that their identifiers have in BiGG, VMH, KEGG or MetaCyc, so a group may be only a fragment of its pathway.

- Succinyl-CoA => L-methylmalonyl-CoA in the cytosol_0. Methylmalonyl CoA CoA carbonylmutase (EC 5.4.99.2), encoded by Flavobacterium_frigidarium_A4_bc51__testmultiplegenomes.RAST.CDS.3128 or Flavobacterium_frigidarium_A4_bc51__testmultiplegenomes.RAST.CDS.1499 or Flavobacterium_frigidarium_A4_bc51__testmultiplegenomes.RAST.CDS.3127.
- L-methylmalonyl-CoA <=> D-methylmalonyl-CoA in the cytosol_0. Methylmalonyl CoA epimerase (EC 5.1.99.1), encoded by Flavobacterium_frigidarium_A4_bc51__testmultiplegenomes.RAST.CDS.2601.
- ATP + Propionyl-CoA + H2CO3 => ADP + Phosphate + H+ + D-methylmalonyl-CoA in the cytosol_0. Propanoyl-CoA:carbon-dioxide ligase (ADP-forming) (EC 6.4.1.3), encoded by Flavobacterium_frigidarium_A4_bc51__testmultiplegenomes.RAST.CDS.1450.
- NAD + 2-methyl-3-hydroxy-butyryl-CoA <=> NADH + H+ + 2-Methylacetoacetyl-CoA in the cytosol_0. (2S,3S)-3-hydroxy-2-methylbutanoyl-CoA:NAD+ oxidoreductase (EC 1.1.1.178, 1.1.1.35), encoded by Flavobacterium_frigidarium_A4_bc51__testmultiplegenomes.RAST.CDS.289.
- Acetyl-CoA + Propionyl-CoA <=> CoA + 2-Methylacetoacetyl-CoA in the cytosol_0. acetyl CoA propanoyl CoA 2 C acetyltransferase (EC 2.3.1.16, 2.3.1.9), encoded by Flavobacterium_frigidarium_A4_bc51__testmultiplegenomes.RAST.CDS.1383.
- Dihydrolipoamide + Isobutyryl-CoA <=> CoA + S-(2-Methylpropionyl)-dihydrolipoamide in the cytosol_0. 2 methylpropanoyl CoA enzyme N6 dihydrolipoyllysine S 2 methylpropanoyltransferase (EC 2.3.1.168), encoded by Flavobacterium_frigidarium_A4_bc51__testmultiplegenomes.RAST.CDS.3296.
- Lipoamide + 2-Methyl-1-hydroxypropyl-TPP <=> TPP + S-(2-Methylpropionyl)-dihydrolipoamide in the cytosol_0. rxn07431 (EC 1.2.4.4), encoded by Flavobacterium_frigidarium_A4_bc51__testmultiplegenomes.RAST.CDS.458 and Flavobacterium_frigidarium_A4_bc51__testmultiplegenomes.RAST.CDS.458.
- TPP + H+ + 3MOP => CO2 + 2-Methyl-1-hydroxybutyl-TPP in the cytosol_0. rxn07434 (EC 1.2.4.4), encoded by Flavobacterium_frigidarium_A4_bc51__testmultiplegenomes.RAST.CDS.458 and Flavobacterium_frigidarium_A4_bc51__testmultiplegenomes.RAST.CDS.458.
- TPP + H+ + 3-Methyl-2-oxobutanoate => CO2 + 2-Methyl-1-hydroxypropyl-TPP in the cytosol_0. rxn07430 (EC 1.2.4.4), encoded by Flavobacterium_frigidarium_A4_bc51__testmultiplegenomes.RAST.CDS.458 and Flavobacterium_frigidarium_A4_bc51__testmultiplegenomes.RAST.CDS.458.
- TPP + H+ + 4MOP => CO2 + 3-Methyl-1-hydroxybutyl-TPP in the cytosol_0. rxn07432 (EC 1.2.4.4), encoded by Flavobacterium_frigidarium_A4_bc51__testmultiplegenomes.RAST.CDS.458 and Flavobacterium_frigidarium_A4_bc51__testmultiplegenomes.RAST.CDS.458.
- HMG-CoA <=> H2O + 3-Methylglutaconyl-CoA in the cytosol_0. S 3 Hydroxy 3 methylglutaryl CoA hydro lyase trans 3 methylglutaconyl CoA forming (EC 4.2.1.18), encoded by Flavobacterium_frigidarium_A4_bc51__testmultiplegenomes.RAST.CDS.2654.
- 2-Oxoglutarate + L-Isoleucine <=> L-Glutamate + 3MOP in the cytosol_0. L-Isoleucine:2-oxoglutarate aminotransferase (EC 2.6.1.42), encoded by Flavobacterium_frigidarium_A4_bc51__testmultiplegenomes.RAST.CDS.1397.
- 2-Oxoglutarate + L-Valine <=> L-Glutamate + 3-Methyl-2-oxobutanoate in the cytosol_0. L-Valine:2-oxoglutarate aminotransferase (EC 2.6.1.42, 2.6.1.6), encoded by Flavobacterium_frigidarium_A4_bc51__testmultiplegenomes.RAST.CDS.1397.
- 2-Oxoglutarate + L-Leucine <=> L-Glutamate + 4MOP in the cytosol_0. L-Leucine:2-oxoglutarate aminotransferase (EC 2.6.1.42, 2.6.1.6, 2.6.1.67), encoded by Flavobacterium_frigidarium_A4_bc51__testmultiplegenomes.RAST.CDS.1397.
- H2O + NAD + L-Leucine <=> NADH + NH3 + H+ + 4MOP in the cytosol_0. L-leucine:NAD+ oxidoreductase(deaminating) (EC 1.4.1.9), encoded by Flavobacterium_frigidarium_A4_bc51__testmultiplegenomes.RAST.CDS.3249.
- H2O + NAD + L-Valine <=> NADH + NH3 + H+ + 3-Methyl-2-oxobutanoate in the cytosol_0. L-Valine:NAD+ oxidoreductase(deaminating) (EC 1.4.1.-, 1.4.1.23, 1.4.1.9), encoded by Flavobacterium_frigidarium_A4_bc51__testmultiplegenomes.RAST.CDS.3249.
- H2O + Methacrylyl-CoA <=> (S)-3-Hydroxyisobutyryl-CoA in the cytosol_0. (S)-3-Hydroxyisobutyryl-CoA hydro-lyase (EC 4.2.1.17), encoded by Flavobacterium_frigidarium_A4_bc51__testmultiplegenomes.RAST.CDS.2317.
- 2-methyl-3-hydroxy-butyryl-CoA <=> H2O + Tiglyl-CoA in the cytosol_0. (2S,3S)-3-Hydroxy-2-methylbutanoyl-CoA hydro-liase (EC 4.2.1.17), encoded by Flavobacterium_frigidarium_A4_bc51__testmultiplegenomes.RAST.CDS.2317.
- ATP + H2CO3 + Dimethylacryloyl-CoA => ADP + Phosphate + H+ + 3-Methylglutaconyl-CoA in the cytosol_0. 3-Methylcrotonoyl-CoA:carbon-dioxide ligase (ADP-forming) (EC 6.4.1.4), encoded by Flavobacterium_frigidarium_A4_bc51__testmultiplegenomes.RAST.CDS.139.

Genes: Flavobacterium_frigidarium_A4_bc51__testmultiplegenomes.RAST.CDS.2601, Flavobacterium_frigidarium_A4_bc51__testmultiplegenomes.RAST.CDS.3128, Flavobacterium_frigidarium_A4_bc51__testmultiplegenomes.RAST.CDS.1499, Flavobacterium_frigidarium_A4_bc51__testmultiplegenomes.RAST.CDS.3127, Flavobacterium_frigidarium_A4_bc51__testmultiplegenomes.RAST.CDS.458, Flavobacterium_frigidarium_A4_bc51__testmultiplegenomes.RAST.CDS.1450, Flavobacterium_frigidarium_A4_bc51__testmultiplegenomes.RAST.CDS.289, Flavobacterium_frigidarium_A4_bc51__testmultiplegenomes.RAST.CDS.3296, Flavobacterium_frigidarium_A4_bc51__testmultiplegenomes.RAST.CDS.2654, Flavobacterium_frigidarium_A4_bc51__testmultiplegenomes.RAST.CDS.1397, Flavobacterium_frigidarium_A4_bc51__testmultiplegenomes.RAST.CDS.3249, Flavobacterium_frigidarium_A4_bc51__testmultiplegenomes.RAST.CDS.2317, Flavobacterium_frigidarium_A4_bc51__testmultiplegenomes.RAST.CDS.139, Flavobacterium_frigidarium_A4_bc51__testmultiplegenomes.RAST.CDS.1383

Subsystem: Valine, leucine and isoleucine degradation